EMBL GEMs Geodermatophilus saharensis DSM 45423: Nitrogen metabolism
Organism: Geodermatophilus saharensis DSM 45423
9 reactions and 6 genes.
The model file names no subsystems; reactions are grouped by the subsystem or pathway that their identifiers have in BiGG, VMH, KEGG or MetaCyc, so a group may be only a fragment of its pathway.

1. Allantoinase (ALLTN), EC 3.5.2.5
   Allantoin + H2O -> Allantoate + H+  (cytosol)
   Genes: WP_089405760.1

2. Carbamate kinase (CBMKr), EC 2.7.2.2
   ATP + CO2 + Ammonium <-> ADP + Carbamoyl phosphate + 2 H+  (cytosol)
   Genes: WP_089405505.1

3. GLYCL 2 (GLYCL_2), EC 2.1.2.10
   CO2 + 5,10-Methylenetetrahydrofolate + NADH + Ammonium -> Glycine + NAD+ + 5,6,7,8-Tetrahydrofolate  (cytosol)
   Genes: WP_089405719.1

4. Nitric oxide dioxygenase (NODOx), EC 1.14.12.17
   NADH + 2 Nitric oxide + 2 O2 -> H+ + NAD+ + 2 Nitrate  (cytosol)
   Genes: WP_089403548.1

5. Ferredoxin-nitrate reductase (NAR_syn), EC 1.7.7.2
   2 H+ + Nitrate + 2 Reduced ferredoxin -> H2O + Nitrite + 2 Oxidized ferredoxin  (cytosol)
   Genes: WP_089403457.1

6. Nitric oxide dioxygenase (NODOy), EC 1.14.12.17
   NADPH + 2 Nitric oxide + 2 O2 -> H+ + NADP+ + 2 Nitrate  (cytosol)
   Genes: WP_089403548.1

7. Nitrite Reductase (Ubiquinole-8, periplasm) (NTRIR3pp)
   3 Ubiquinol-8 [cytosol] + 2 H+ [periplasm] + Nitrite [periplasm] -> 3 Ubiquinone-8 [cytosol] + 2 H2O [periplasm] + Ammonium [periplasm]

8. Nitrite Reductase (Menaquinole-8, periplasm) (NTRIR4pp)
   3 Menaquinol 8 [cytosol] + 2 H+ [periplasm] + Nitrite [periplasm] -> 3 Menaquinone 8 [cytosol] + 2 H2O [periplasm] + Ammonium [periplasm]

9. Ureidoglycolate hydrolase (UGLYCH), EC 3.5.3.19
   2 H+ + H2O + (-)-Ureidoglycolate -> CO2 + Glyoxylate + 2 Ammonium  (cytosol)
   Genes: WP_089404881.1